Cell division > cell cycle organisation > sister chromatid separation > cohesin regulator complex > meiotic-specific Kleisin-type component SYN1
Chenopodium quinoa, MapMan bin assignment (MapMan store resource 546)

Identifier: 13.2.5.1.4
Parent bin: Cell division > cell cycle organisation > sister chromatid separation > cohesin regulator complex

Genes assigned to this bin (2):
- aur62012290-ra
- aur62022930-ra
